Organism: Shewanella algae. Proteins placed by automatic annotation (unreviewed entries).

Sub-pathway: acetyl-CoA from acetate
Step 1 of 2: acetate kinase (EC 2.7.2.1). Genes: ackA (NCTC10738_04244, A0A1S2B1U5)
  acetate + ATP = acetyl phosphate + ADP [RHEA:11352]
Step 2 of 2: phosphate acetyltransferase (EC 2.3.1.8). Genes: pta (NCTC10738_04245, A0A380BZI0)
  acetyl-CoA + phosphate = acetyl phosphate + CoA [RHEA:19521]

Pathway: acetyl-CoA biosynthesis (metabolic intermediate biosynthesis) in Shewanella algae.
